Protein translocation > nucleus > nucleocytoplasmic transport > nuclear pore complex (NPC) > outer ring > scaffold nucleoporin (ELYS)
Setaria italica, MapMan bin assignment (PLAZA 5.0)

Identifier: 23.5.1.1.1.10
Parent bin: Protein translocation > nucleus > nucleocytoplasmic transport > nuclear pore complex (NPC) > outer ring

Genes assigned to this bin (1):
- Seita.9G100700
